Chorismate biosynthesis in Komagataeibacter europaeus

Class: Metabolic intermediate biosynthesis. Proteins placed by automatic annotation (unreviewed entries).

Sub-pathway: chorismate from D-erythrose 4-phosphate and phosphoenolpyruvate
Step 2 of 7: 3-dehydroquinate synthase (EC 4.2.3.4); shikimate kinase (EC 2.7.1.71). Genes: aroB (KOEU_31390, A0A0M0EEJ4)
  7-phospho-2-dehydro-3-deoxy-D-arabino-heptonate = 3-dehydroquinate + phosphate [RHEA:21968]
  shikimate + ATP = 3-phosphoshikimate + ADP + H(+) [RHEA:13121]
Step 3 of 7: 3-dehydroquinate dehydratase (EC 4.2.1.10). Genes: aroQ (KOEU_08200, A0A0M0EKV0)
  3-dehydroquinate = 3-dehydroshikimate + H2O [RHEA:21096]
Step 4 of 7: shikimate dehydrogenase (NADP(+)) (EC 1.1.1.25). Genes: aroE (KOEU_00740, A0A0M0ELI8)
  shikimate + NADP(+) = 3-dehydroshikimate + NADPH + H(+) [RHEA:17737]
Step 6 of 7: 3-phosphoshikimate 1-carboxyvinyltransferase (EC 2.5.1.19). Genes: aroA (KOEU_02270, A0A0M0ELW5)
  3-phosphoshikimate + phosphoenolpyruvate = 5-O-(1-carboxyvinyl)-3-phosphoshikimate + phosphate [RHEA:21256]
Step 7 of 7: chorismate synthase (EC 4.2.3.5). Genes: aroC (KOEU_06710, A0A0M0EM27)
  5-O-(1-carboxyvinyl)-3-phosphoshikimate = chorismate + phosphate [RHEA:21020]
